Organism: Lolium perenne
Source: MapMan bin assignment (PLAZA 5.0)

Genes assigned to this bin (1):
- V3.Lp_chr4_0G11296

MapMan bin: RNA processing > organelle machinery > RNA modification > C-to-U RNA editing > PPR-type RNA editing factor activities > RNA editing factor (SEL1/PDM1)
Identifier: 16.11.3.3.4.39
Parent bin: RNA processing > organelle machinery > RNA modification > C-to-U RNA editing > PPR-type RNA editing factor activities
